Responses to stimuli: abiotic stimuli and stresses

Organism: Physcomitrella patens
Source: Plant Reactome R-PPA-8932729; GO: response to stimulus (GO:0050896)

Inferred computationally, by protein orthology, from the curated rice pathway; names of forms and residue numbers follow that pathway's proteins.

Child pathways:
- Response to cold temperature
- Response to Drought
- Flowering under drought stress
- Response to heavy metals
- Response to salinity
- Gravitropism under normal or artificial gravity environments

Genes (sub-pathways included) (156): LOC112272787, LOC112272859, LOC112273101, LOC112273380, LOC112273514, LOC112273527, LOC112273545, LOC112273592, LOC112273956, LOC112274307, LOC112274762, LOC112275266, LOC112275628, LOC112275694, LOC112275901, LOC112276058, LOC112276099, LOC112276232, LOC112276308, LOC112276425, LOC112276758, LOC112276844, LOC112277041, LOC112277173, LOC112277289, LOC112277293, LOC112277516, LOC112277617, LOC112278228, LOC112278340, LOC112278354, LOC112278385, LOC112278872, LOC112278969, LOC112279128, LOC112279182, LOC112279410, LOC112279431, LOC112279552, LOC112279595, LOC112279967, LOC112280101, LOC112280196, LOC112280227, LOC112280333, LOC112280334, LOC112280343, LOC112280424, LOC112280450, LOC112280538, LOC112280606, LOC112280875, LOC112281051, LOC112281059, LOC112281290, LOC112281307, LOC112281308, LOC112281393, LOC112281461, LOC112281503, LOC112281688, LOC112281772, LOC112282409, LOC112282413, LOC112282596, LOC112282708, LOC112283396, LOC112283749, LOC112283790, LOC112283900, LOC112283943, LOC112284037, LOC112284218, LOC112284296, LOC112284378, LOC112284587, LOC112284662, LOC112284672, LOC112284689, LOC112284791, LOC112284922, LOC112285008, LOC112285109, LOC112285282, LOC112285321, LOC112285597, LOC112285646, LOC112285848, LOC112285956, LOC112285983, LOC112286055, LOC112286141, LOC112286255, LOC112286951, LOC112287048, LOC112287491, LOC112287800, LOC112287900, LOC112288133, LOC112288529, LOC112288543, LOC112288706, LOC112288859, LOC112289282, LOC112289330, LOC112289331, LOC112289390, LOC112289579, LOC112289736, LOC112289742, LOC112289745, LOC112289865, LOC112289908, LOC112290166, LOC112290217, LOC112290364, LOC112290417, LOC112290608, LOC112290645, LOC112290665, LOC112290900, LOC112291212, LOC112291327, LOC112291345, LOC112291794, LOC112292167, LOC112292197, LOC112292370, LOC112292642, LOC112293278, LOC112293410, LOC112293521, LOC112293555, LOC112293646, LOC112293686, LOC112293817, LOC112293851, LOC112294159, LOC112294516, LOC112294611, LOC112295302, LOC112295463, LOC112295650, LOC112295719, LOC112295793, LOC112295817, Pp3c13_5060, Pp3c16_26050, Pp3c19_7712, Pp3c20_7230, Pp3c20_7290, Pp3c21_6820, Pp3c24_1460, Pp3c27_7510, Pp3c3_830, Pp3c5_630
Oryza sativa Japonica Group genes: RBOHE, RBOHF